Pentose and glucuronate interconversion in Dictyobacter aurantiacus

Class: Carbohydrate metabolism. Proteins placed by automatic annotation (unreviewed entries).

Member: glucuronate isomerase (EC 5.3.1.12). Genes: uxaC (KDAU_34370, A0A401ZHD9)
  D-glucuronate = D-fructuronate [RHEA:13049]
